A KEGG organism pathway
Organism: Desulfomicrobium sp. ZS1 (Prokaryotes > Bacteria > Thermodesulfobacteriota > Desulfomicrobium)
Projected from a reference pathway through KEGG orthologs, so not all of it need apply to this organism.

Reactions:
* Palmitoyl-CoA => Hexadecanoic acid. Palmitoyl-CoA + H2O <=> CoA + Hexadecanoic acid (R01274, EC 3.1.2.2, 3.1.2.-). Catalysed by acyl-CoA thioesterase I: NLA06_05485; acyl-CoA thioesterase: NLA06_07130.

Name of this pathway: Biosynthesis of unsaturated fatty acids - Desulfomicrobium sp. ZS1
KEGG pathway desu01040
Class: Metabolism > Lipid metabolism
